Pathway: Sphingolipid metabolism - Bacillus megaterium NBRC 15308 = ATCC 14581
KEGG pathway bmeg00600
Organism: Bacillus megaterium NBRC 15308 = ATCC 14581 (Prokaryotes > Bacteria > Bacilli > Priestia)
Projected from a reference pathway through KEGG orthologs, so not all of it need apply to this organism.
Class: Metabolism > Lipid metabolism

Reactions
  Digalactosylceramide => Galactosylceramide. Digalactosylceramide + H2O <=> Galactosylceramide + D-Galactose (R04019, EC 3.2.1.22). Catalysed by alpha-galactosidase: BG04_5240; alpha-galactosidase: BG04_2750.
  Lactosylceramide => Glucosylceramide. Lactosylceramide + H2O <=> Glucosylceramide + D-Galactose (R03355, EC 3.2.1.23). Catalysed by beta-galactosidase: BG04_4479.
  alpha-D-Galactosyl-(1->4)-beta-D-galactosyl-(1->4)-beta-D-glucosyl-(1<->1)-ceramide => Lactosylceramide. alpha-D-Galactosyl-(1->4)-beta-D-galactosyl-(1->4)-beta-D-glucosyl-(1<->1)-ceramide + H2O <=> D-Galactose + Lactosylceramide (R03618, EC 3.2.1.22). Catalysed by alpha-galactosidase: BG04_5240; alpha-galactosidase: BG04_2750.
